7-cyano-7-deazaguanine biosynthesis in Paracoccus aestuarii

Class: Purine metabolism. Proteins placed by automatic annotation (unreviewed entries).

Member: 6-carboxytetrahydropterin synthase (EC 4.1.2.50). Genes: D3P06_13970 (A0A418ZS74), D3P06_02035 (A0A419A203)
  7,8-dihydroneopterin 3'-triphosphate + H2O = 6-carboxy-5,6,7,8-tetrahydropterin + triphosphate + acetaldehyde + 2 H(+) [RHEA:27966]
Member: 7-carboxy-7-deazaguanine synthase (EC 4.3.99.3). Genes: queE (D3P06_13975, A0A418ZTB0)
  6-carboxy-5,6,7,8-tetrahydropterin + H(+) = 7-carboxy-7-carbaguanine + NH4(+) [RHEA:27974]
Member: 7-cyano-7-deazaguanine synthase (EC 6.3.4.20). Genes: queC (D3P06_13965, A0A418ZS40)
  7-carboxy-7-carbaguanine + NH4(+) + 2 ATP = 7-cyano-7-carbaguanine + 2 AMP + 2 diphosphate + 2 H(+) [RHEA:27982]
